A KEGG organism pathway
Organism: Conexibacter woesei (Prokaryotes > Bacteria > Actinomycetota > Conexibacter)
Genes are placed on KEGG's reference pathway by orthology. The organism may not use every step.

## Reaction sequence 1
(1) 5-Phospho-alpha-D-ribose 1-diphosphate <=> 1-(5-Phospho-D-ribosyl)-ATP. 1-(5-Phospho-D-ribosyl)-ATP + Diphosphate <=> ATP + 5-Phospho-alpha-D-ribose 1-diphosphate (R01071, EC 2.4.2.17). Catalysed by ATP phosphoribosyltransferase: Cwoe_3532; ATP phosphoribosyltransferase regulatory subunit: Cwoe_3533.
(2) 1-(5-Phospho-D-ribosyl)-ATP => Phosphoribosyl-AMP. 1-(5-Phospho-D-ribosyl)-ATP + H2O <=> Phosphoribosyl-AMP + Diphosphate (R04035, EC 3.6.1.31). Catalysed by phosphoribosyl-AMP cyclohydrolase / phosphoribosyl-ATP pyrophosphohydrolase: Cwoe_2852.
(3) Phosphoribosyl-AMP => 5-(5-Phospho-D-ribosylaminoformimino)-1-(5-phosphoribosyl)-imidazole-4-carboxamide. Phosphoribosyl-AMP + H2O <=> 5-(5-Phospho-D-ribosylaminoformimino)-1-(5-phosphoribosyl)-imidazole-4-carboxamide (R04037, EC 3.5.4.19). Catalysed by phosphoribosyl-AMP cyclohydrolase / phosphoribosyl-ATP pyrophosphohydrolase: Cwoe_2852.
(4) 5-(5-Phospho-D-ribosylaminoformimino)-1-(5-phosphoribosyl)-imidazole-4-carboxamide <=> N-(5'-Phospho-D-1'-ribulosylformimino)-5-amino-1-(5''-phospho-D-ribosyl)-4-imidazolecarboxamide (R04640, EC 5.3.1.16). Catalysed by phosphoribosyl isomerase A: Cwoe_3528.
(5) N-(5'-Phospho-D-1'-ribulosylformimino)-5-amino-1-(5''-phospho-D-ribosyl)-4-imidazolecarboxamide => D-erythro-1-(Imidazol-4-yl)glycerol 3-phosphate. N-(5'-Phospho-D-1'-ribulosylformimino)-5-amino-1-(5''-phospho-D-ribosyl)-4-imidazolecarboxamide + L-Glutamine <=> D-erythro-1-(Imidazol-4-yl)glycerol 3-phosphate + 1-(5'-Phosphoribosyl)-5-amino-4-imidazolecarboxamide + L-Glutamate (R04558, EC 4.3.2.10). Catalysed by imidazole glycerol-phosphate synthase subunit HisF: Cwoe_3527; imidazole glycerol-phosphate synthase subunit HisH: Cwoe_3529.
(6) D-erythro-1-(Imidazol-4-yl)glycerol 3-phosphate => 3-(Imidazol-4-yl)-2-oxopropyl phosphate. D-erythro-1-(Imidazol-4-yl)glycerol 3-phosphate <=> 3-(Imidazol-4-yl)-2-oxopropyl phosphate + H2O (R03457, EC 4.2.1.19). Catalysed by imidazoleglycerol-phosphate dehydratase: Cwoe_3530.
(7) 3-(Imidazol-4-yl)-2-oxopropyl phosphate <=> L-Histidinol phosphate. L-Histidinol phosphate + 2-Oxoglutarate <=> 3-(Imidazol-4-yl)-2-oxopropyl phosphate + L-Glutamate (R03243, EC 2.6.1.9). Catalysed by histidinol-phosphate aminotransferase: Cwoe_3739, Cwoe_1386.
(8) L-Histidinol phosphate => L-Histidinol. L-Histidinol phosphate + H2O <=> L-Histidinol + Orthophosphate (R03013, EC 3.1.3.15). Catalysed by histidinol-phosphatase (PHP family): Cwoe_1689, Cwoe_4457.
(9) L-Histidinol => L-Histidinal. L-Histidinol + NAD+ <=> L-Histidinal + NADH + H+ (R03012, EC 1.1.1.23). Catalysed by histidinol dehydrogenase: Cwoe_3531.
(10) L-Histidinal => L-Histidine. L-Histidinal + H2O + NAD+ <=> L-Histidine + NADH + H+ (R01163, EC 1.1.1.23). Catalysed by histidinol dehydrogenase: Cwoe_3531.

## Reaction sequence 2 (genes listed for only part of it)
(1) L-Histidine => Urocanate. L-Histidine <=> Urocanate + Ammonia (R01168, EC 4.3.1.3). Catalysed by histidine ammonia-lyase: Cwoe_3642.
(2) Urocanate => 4-Imidazolone-5-propanoate. 4-Imidazolone-5-propanoate <=> Urocanate + H2O (R02914, EC 4.2.1.49). Catalysed by urocanate hydratase: Cwoe_3641.
(3) 4-Imidazolone-5-propanoate => N-Formimino-L-glutamate. 4-Imidazolone-5-propanoate + H2O <=> N-Formimino-L-glutamate (R02288, EC 3.5.2.7). Catalysed by imidazolonepropionase: Cwoe_3640.
(4) N-Formimino-L-glutamate => N-Formyl-L-glutamate. N-Formimino-L-glutamate + H2O <=> N-Formyl-L-glutamate + Ammonia (R02286, EC 3.5.3.13). Catalysed by formimidoylglutamate deiminase: Cwoe_3639.
(5) N-Formyl-L-glutamate => L-Glutamate. Reaction R00525. No gene is listed for this step.
- Alternative to steps 4-5: N-Formimino-L-glutamate <=> L-Glutamate. 5-Formiminotetrahydrofolate + L-Glutamate <=> Tetrahydrofolate + N-Formimino-L-glutamate (R02287, EC 2.1.2.5). Catalysed by glutamate formiminotransferase / 5-formyltetrahydrofolate cyclo-ligase: Cwoe_3011.

## Further reactions
- L-Histidine => Hercynine. L-Histidine + 3 S-Adenosyl-L-methionine + H+ <=> Hercynine + 3 S-Adenosyl-L-homocysteine (R01169, EC 2.1.1.44). Catalysed by L-histidine Nalpha-methyltransferase: Cwoe_4694.
- gamma-L-Glutamyl-L-cysteine + Hercynine => gamma-L-Glutamyl-S-(hercyn-2-yl)-L-cysteine S-oxide. Hercynine + gamma-L-Glutamyl-L-cysteine + Oxygen <=> gamma-L-Glutamyl-S-(hercyn-2-yl)-L-cysteine S-oxide + H2O (R11013, EC 1.14.99.50). Catalysed by gamma-glutamyl hercynylcysteine S-oxide synthase: Cwoe_4693.
- Imidazole-4-acetaldehyde => Imidazole-4-acetate. Imidazole-4-acetaldehyde + NAD+ + H2O <=> Imidazole-4-acetate + NADH + H+ (R04065, EC 1.2.1.3). Catalysed by aldehyde dehydrogenase (NAD+): Cwoe_1420.
- N-Methylhistamine => Methylimidazole acetaldehyde. N-Methylhistamine + H2O + Oxygen <=> Methylimidazole acetaldehyde + Ammonia + Hydrogen peroxide (R04674, EC 1.4.3.4). Catalysed by monoamine oxidase: Cwoe_4445, Cwoe_3628.

The pathway described above: Histidine metabolism - Conexibacter woesei
KEGG pathway cwo00340
Class: Metabolism > Amino acid metabolism

## Modules complete in this genome
- Histidine biosynthesis, PRPP => histidine (M00026)
- Histidine degradation, histidine => N-formiminoglutamate => glutamate (M00045)
